Organism: Hyphomonas atlantica. Proteins placed by automatic annotation (unreviewed entries).

Sub-pathway: L-histidine from 5-phospho-alpha-D-ribose 1-diphosphate
Step 1 of 9: ATP phosphoribosyltransferase (EC 2.4.2.17). Genes: HY36_00940 (A0A059EAR3)
  1-(5-phospho-beta-D-ribosyl)-ATP + diphosphate = 5-phospho-alpha-D-ribose 1-diphosphate + ATP [RHEA:18473]
Step 2 of 9: phosphoribosyl-ATP diphosphatase (EC 3.6.1.31). Genes: HY36_14655 (A0A059E7B2)
  1-(5-phospho-beta-D-ribosyl)-ATP + H2O = 1-(5-phospho-beta-D-ribosyl)-5'-AMP + diphosphate + H(+) [RHEA:22828]
Step 3 of 9: phosphoribosyl-AMP cyclohydrolase (EC 3.5.4.19); phosphoribosyl-ATP diphosphatase (EC 3.6.1.31). Genes: hisI (HY36_12885, A0A059EA08)
  1-(5-phospho-beta-D-ribosyl)-5'-AMP + H2O = 1-(5-phospho-beta-D-ribosyl)-5-[(5-phospho-beta-D-ribosylamino)methylideneamino]imidazole-4-carboxamide [RHEA:20049]
  1-(5-phospho-beta-D-ribosyl)-ATP + H2O = 1-(5-phospho-beta-D-ribosyl)-5'-AMP + diphosphate + H(+) [RHEA:22828]
Step 4 of 9: 1-(5-phosphoribosyl)-5-[(5-phosphoribosylamino)methylideneamino]imidazole-4-carboxamide isomerase (EC 5.3.1.16). Genes: hisA (HY36_14595, A0A059E745)
  1-(5-phospho-beta-D-ribosyl)-5-[(5-phospho-beta-D-ribosylamino)methylideneamino]imidazole-4-carboxamide = 5-[(5-phospho-1-deoxy-D-ribulos-1-ylimino)methylamino]-1-(5-phospho-beta-D-ribosyl)imidazole-4-carboxamide [RHEA:15469]
Step 5 of 9: imidazole glycerol-phosphate synthase (EC 4.3.2.10). Genes: hisF (HY36_14640, A0A059E7G5)
  5-[(5-phospho-1-deoxy-D-ribulos-1-ylimino)methylamino]-1-(5-phospho-beta-D-ribosyl)imidazole-4-carboxamide + L-glutamine = D-erythro-1-(imidazol-4-yl)glycerol 3-phosphate + 5-amino-1-(5-phospho-beta-D-ribosyl)imidazole-4-carboxamide + L-glutamate + H(+) [RHEA:24793]
Step 5 of 9: imidazole glycerol-phosphate synthase (EC 4.3.2.10); glutaminase (EC 3.5.1.2). Genes: hisH (HY36_14590, A0A059E7F5)
  5-[(5-phospho-1-deoxy-D-ribulos-1-ylimino)methylamino]-1-(5-phospho-beta-D-ribosyl)imidazole-4-carboxamide + L-glutamine = D-erythro-1-(imidazol-4-yl)glycerol 3-phosphate + 5-amino-1-(5-phospho-beta-D-ribosyl)imidazole-4-carboxamide + L-glutamate + H(+) [RHEA:24793]
  L-glutamine + H2O = L-glutamate + NH4(+) [RHEA:15889]
Step 6 of 9: imidazoleglycerol-phosphate dehydratase (EC 4.2.1.19). Genes: hisB (HY36_14575, A0A059E7K3)
  D-erythro-1-(imidazol-4-yl)glycerol 3-phosphate = 3-(imidazol-4-yl)-2-oxopropyl phosphate + H2O [RHEA:11040]
Step 7 of 9: histidinol-phosphate transaminase (EC 2.6.1.9). Genes: hisC (HY36_05740, A0A059E0M7)
  L-histidinol phosphate + 2-oxoglutarate = 3-(imidazol-4-yl)-2-oxopropyl phosphate + L-glutamate [RHEA:23744]
Step 9 of 9: histidinol dehydrogenase (EC 1.1.1.23). Genes: hisD (HY36_16720, A0A059E1F7)
  L-histidinol + 2 NAD(+) + H2O = L-histidine + 2 NADH + 3 H(+) [RHEA:20641]

Pathway: L-histidine biosynthesis (amino-acid biosynthesis) in Hyphomonas atlantica.
